One subsystem of AGORA2 Schwartzia succinivorans DSM 10502, a genome-scale metabolic model of Schwartzia succinivorans DSM 10502, version 2.01: 8 reactions and 4 genes.

1. acetyl-CoA C-acyltransferase (butanoyl-CoA) (r), EC 2.3.1.16
   Acetyl-CoA + Butanoyl-CoA ⇌ 3-Oxohexanoyl-CoA + Coenzyme A  (cytosol)
   Genes: BUA83_RS09555 or BUA83_RS09555

2. acetyl-CoA C-acyltransferase (hexanoyl-CoA) (r), EC 2.3.1.16
   Acetyl-CoA + Hexanoyl-CoA (n-C6:0CoA) ⇌ 3-Oxooctanoyl-CoA + Coenzyme A  (cytosol)
   Genes: BUA83_RS09555

3. acetyl-CoA C-acyltransferase (octanoyl-CoA) (r), EC 2.3.1.16
   Acetyl-CoA + Octanoyl-CoA (n-C8:0CoA) ⇌ 3-Oxodecanoyl-CoA + Coenzyme A  (cytosol)
   Genes: BUA83_RS09555

4. acetyl-CoA C-acyltransferase (decanoyl-CoA) (r), EC 2.3.1.16
   Acetyl-CoA + Decanoyl-CoA (n-C10:0CoA) ⇌ 3-Oxododecanoyl-CoA + Coenzyme A  (cytosol)
   Genes: BUA83_RS09555

5. acetyl-CoA C-acyltransferase (dodecanoyl-CoA) (r), EC 2.3.1.16
   Acetyl-CoA + Dodecanoyl-CoA (n-C12:0CoA) ⇌ 3-Oxotetradecanoyl-CoA + Coenzyme A  (cytosol)
   Genes: BUA83_RS09555

6. acetyl-CoA C-acyltransferase (tetradecanoyl-CoA) (r), EC 2.3.1.16
   Acetyl-CoA + Tetradecanoyl-CoA (n-C14:0CoA) ⇌ 3-oxopalmitoyl-CoA(4-) + Coenzyme A  (cytosol)
   Genes: BUA83_RS09555

7. Acetyl Coenzyme A Acp Transacylase, EC 2.3.1.38
   acyl carrier protein + Acetyl-CoA ⇌ Acetyl-ACP + Coenzyme A  (cytosol)
   Genes: BUA83_RS01720 and BUA83_RS11630

8. Malonyl Coenzyme A-Acp Transacylase, EC 2.3.1.85
   acyl carrier protein + Malonyl-CoA ⇌ Coenzyme A + Malonyl-[acyl-carrier protein]  (cytosol)
   Genes: BUA83_RS01700

Subsystem: Fatty acid oxidation